A KEGG organism pathway
Organism: Dechloromonas aromatica (Prokaryotes > Bacteria > Betaproteobacteria > Dechloromonas)
The steps and any description are KEGG's general ones. This genome's genes are matched to them by orthology.

Reactions:
Succinate semialdehyde => Succinate. Succinate semialdehyde + NAD+ + H2O <=> Succinate + NADH + H+ (R00713, EC 1.2.1.16). Catalysed by succinate-semialdehyde dehydrogenase / glutarate-semialdehyde dehydrogenase: Daro_0671, Daro_3748.
Succinate semialdehyde => Succinate. Succinate semialdehyde + NADP+ + H2O <=> Succinate + NADPH + H+ (R00714, EC 1.2.1.16, 1.2.1.79). Catalysed by succinate-semialdehyde dehydrogenase / glutarate-semialdehyde dehydrogenase: Daro_0671, Daro_3748.
L-Glutamate <=> Ammonia + 2-Oxoglutarate. L-Glutamate + NAD+ + H2O <=> 2-Oxoglutarate + Ammonia + NADH + H+ (R00243, EC 1.4.1.3). Catalysed by glutamate dehydrogenase (NAD(P)+): Daro_2721.
L-Glutamate <=> Ammonia + 2-Oxoglutarate. L-Glutamate + NADP+ + H2O <=> 2-Oxoglutarate + Ammonia + NADPH + H+ (R00248, EC 1.4.1.13, 1.4.1.3). Catalysed by glutamate dehydrogenase (NAD(P)+): Daro_2721; glutamate synthase (NADPH) large chain: Daro_0217; glutamate synthase (NADPH) small chain: Daro_0218.
L-Glutamine + 2-Oxoglutarate => L-Glutamate. 2 L-Glutamate + NADP+ <=> L-Glutamine + 2-Oxoglutarate + NADPH + H+ (R00114, EC 1.4.1.13). Catalysed by glutamate synthase (NADPH) large chain: Daro_0217; glutamate synthase (NADPH) small chain: Daro_0218.
L-Glutamate => L-Glutamine. ATP + L-Glutamate + Ammonia <=> ADP + Orthophosphate + L-Glutamine (R00253, EC 6.3.1.2). Catalysed by glutamine synthetase: Daro_0077, Daro_3763.
L-Glutamine => Ammonia + L-Glutamate. L-Glutamine + H2O <=> L-Glutamate + Ammonia (R00256, EC 6.3.5.5). Catalysed by carbamoyl-phosphate synthase large subunit: Daro_0939; carbamoyl-phosphate synthase small subunit: Daro_0938.
L-Glutamine => Carbamoyl phosphate. 2 ATP + L-Glutamine + HCO3- + H2O <=> 2 ADP + Orthophosphate + L-Glutamate + Carbamoyl phosphate (R00575, EC 6.3.5.5). Catalysed by carbamoyl-phosphate synthase large subunit: Daro_0939; carbamoyl-phosphate synthase small subunit: Daro_0938.
L-Glutamine => D-Glucosamine 6-phosphate. L-Glutamine + D-Fructose 6-phosphate <=> L-Glutamate + D-Glucosamine 6-phosphate (R00768, EC 2.6.1.16). Catalysed by glutamine---fructose-6-phosphate transaminase (isomerizing): Daro_3931.
L-Glutamine => 5-Phosphoribosylamine. 5-Phosphoribosylamine + Diphosphate + L-Glutamate <=> L-Glutamine + 5-Phospho-alpha-D-ribose 1-diphosphate + H2O (R01072, EC 2.4.2.14). Catalysed by amidophosphoribosyltransferase: Daro_0876.
L-Alanine <=> Pyruvate. L-Alanine + 2-Oxoglutarate <=> Pyruvate + L-Glutamate (R00258, EC 2.6.1.2). Catalysed by alanine-synthesizing transaminase: Daro_2387.
Pyruvate => L-Alanine. L-Alanine + NAD+ + H2O <=> Pyruvate + Ammonia + NADH + H+ (R00396, EC 1.4.1.1). Catalysed by alanine dehydrogenase: Daro_2145.
L-Aspartate => Oxaloacetate. L-Aspartate + H2O + Oxygen <=> Oxaloacetate + Ammonia + Hydrogen peroxide (R00357, EC 1.4.3.16). Catalysed by L-aspartate oxidase: Daro_2021.
L-Aspartate => Fumarate. L-Aspartate <=> Fumarate + Ammonia (R00490, EC 4.3.1.1). Catalysed by aspartate ammonia-lyase: Daro_0481.
L-Aspartate <=> L-Asparagine. ATP + L-Aspartate + L-Glutamine + H2O <=> AMP + Diphosphate + L-Asparagine + L-Glutamate (R00578, EC 6.3.5.4). Catalysed by asparagine synthase (glutamine-hydrolysing): Daro_1275, Daro_2408, Daro_2428.
L-Aspartate => N6-(1,2-Dicarboxyethyl)-AMP. GTP + IMP + L-Aspartate <=> GDP + Orthophosphate + N6-(1,2-Dicarboxyethyl)-AMP (R01135, EC 6.3.4.4). Catalysed by adenylosuccinate synthase: Daro_2974.
N6-(1,2-Dicarboxyethyl)-AMP => Fumarate. N6-(1,2-Dicarboxyethyl)-AMP <=> Fumarate + AMP (R01083, EC 4.3.2.2). Catalysed by adenylosuccinate lyase: Daro_3288.
L-Aspartate => N-Carbamoyl-L-aspartate. Carbamoyl phosphate + L-Aspartate <=> Orthophosphate + N-Carbamoyl-L-aspartate (R01397, EC 2.1.3.2). Catalysed by aspartate carbamoyltransferase catalytic subunit: Daro_3890.
L-Aspartate => N-(L-Arginino)succinate. ATP + L-Citrulline + L-Aspartate <=> AMP + Diphosphate + N-(L-Arginino)succinate (R01954, EC 6.3.4.5). Catalysed by argininosuccinate synthase: Daro_3031.
N-(L-Arginino)succinate => Fumarate. N-(L-Arginino)succinate <=> Fumarate + L-Arginine (R01086, EC 4.3.2.1). Catalysed by argininosuccinate lyase: Daro_3681.

Compounds on the reference map, across all species:
Ammonia; Pyruvate; L-Glutamate; 2-Oxoglutarate; Oxaloacetate; L-Alanine; Succinate; L-Aspartate; L-Glutamine; Fumarate; L-Asparagine; Citrate; Carbamoyl phosphate; Succinate semialdehyde; 4-Aminobutanoate; D-Glucosamine 6-phosphate; D-Aspartate; N-Carbamoyl-L-aspartate; 2-Oxoglutaramate; N-Acetyl-L-aspartate; 2-Oxosuccinamate; 5-Phosphoribosylamine; N-(L-Arginino)succinate; N6-(1,2-Dicarboxyethyl)-AMP; (S)-1-Pyrroline-5-carboxylate; N-Acetylaspartylglutamate; beta-Citryl-L-glutamate; N-Acetylaspartylglutamylglutamate

This pathway is Alanine, aspartate and glutamate metabolism - Dechloromonas aromatica.
KEGG pathway dar00250
Class: Metabolism > Amino acid metabolism

Related pathways:
Glycolysis / Gluconeogenesis; Citrate cycle (TCA cycle); Arginine biosynthesis; Purine metabolism; Pyrimidine metabolism; Glycine, serine and threonine metabolism; Monobactam biosynthesis; Lysine biosynthesis; Arginine and proline metabolism; Histidine metabolism; beta-Alanine metabolism; D-Amino acid metabolism; Glutathione metabolism; Amino sugar and nucleotide sugar metabolism; Pyruvate metabolism; Glyoxylate and dicarboxylate metabolism; Butanoate metabolism; C5-Branched dibasic acid metabolism; Nicotinate and nicotinamide metabolism; Pantothenate and CoA biosynthesis; Porphyrin metabolism; Nitrogen metabolism
